Dimethylallyl diphosphate biosynthesis in Rubellimicrobium rubrum

Class: Isoprenoid biosynthesis. Proteins placed by automatic annotation (unreviewed entries).

Sub-pathway: dimethylallyl diphosphate from (2E)-4-hydroxy-3-methylbutenyl diphosphate
Step 1 of 1: 4-hydroxy-3-methylbut-2-enyl diphosphate reductase (EC 1.17.7.4). Genes: ispH (FHG66_19750, A0A5C4MM19)
  isopentenyl diphosphate + 2 oxidized [2Fe-2S]-[ferredoxin] + H2O = (2E)-4-hydroxy-3-methylbut-2-enyl diphosphate + 2 reduced [2Fe-2S]-[ferredoxin] + 2 H(+) [RHEA:24488]
  dimethylallyl diphosphate + 2 oxidized [2Fe-2S]-[ferredoxin] + H2O = (2E)-4-hydroxy-3-methylbut-2-enyl diphosphate + 2 reduced [2Fe-2S]-[ferredoxin] + 2 H(+) [RHEA:24825]
